Organism: Ornithinicoccus hortensis. Proteins placed by automatic annotation (unreviewed entries).

Sub-pathway: ppGpp from GTP
Step 1 of 2: GTP diphosphokinase (EC 2.7.6.5). Genes: FB467_2448 (A0A542YT79)
  GTP + ATP = guanosine 3'-diphosphate 5'-triphosphate + AMP [RHEA:22088]

Pathway: ppGpp biosynthesis (purine metabolism) in Ornithinicoccus hortensis.
